Pathway: Peroxisome - Prunus dulcis (almond)
KEGG pathway pdul04146
Organism: Prunus dulcis (almond) (Eukaryotes > Plants > Eudicots > Rose family)
Derived from the reference map by orthology, which does not show that the pathway is active here.
Only part of this genome's gene assignments is listed here.
Class: Cellular Processes > Transport and catabolism

[Interactions and regulation (reference wiring, genes placed by orthology)]
  117625168 [PEX7] is linked to 117629823 [PEX5] (relation type not given).
  117629823 [PEX5] is linked to 117628400 [PEX14] (relation type not given).

[Genes]
  117621366: isocitrate dehydrogenase [NADP] [K00031; EC 1.1.1.42]
  117622886: isocitrate dehydrogenase [NADP] [K00031; EC 1.1.1.42]
  117626571: isocitrate dehydrogenase [NADP]-like isoform X1 [K00031; EC 1.1.1.42]
  117624343: xanthine dehydrogenase 1-like isoform X1 [K00106; EC 1.17.1.4, 1.17.3.2]
  117613203: putative peroxisomal acyl-coenzyme A oxidase 1.2 [K00232; EC 1.3.3.6]
  117622506: acyl-coenzyme A oxidase 3, peroxisomal-like [K00232; EC 1.3.3.6]
  117627674: peroxisomal acyl-coenzyme A oxidase 1 [K00232; EC 1.3.3.6]
  117629765: acyl-coenzyme A oxidase 4, peroxisomal [K00232; EC 1.3.3.6]
  117629806: acyl-coenzyme A oxidase 2, peroxisomal [K00232; EC 1.3.3.6]
  117635932: peroxisomal acyl-coenzyme A oxidase 1-like [K00232; EC 1.3.3.6]
  117614644: probable sarcosine oxidase [K00306; EC 1.5.3.1, 1.5.3.7]
  117614699: probable sarcosine oxidase [K00306; EC 1.5.3.1, 1.5.3.7]
  117616357: probable sarcosine oxidase [K00306; EC 1.5.3.1, 1.5.3.7]
  117636634: phytanoyl-CoA dioxygenase isoform X1 [K00477; EC 1.14.11.18]
  117624013: serine--glyoxylate aminotransferase [K00830; EC 2.6.1.44, 2.6.1.45, 2.6.1.51]
  117631192: mevalonate kinase [K00869; EC 2.7.1.36]
  117624111: malonyl-CoA decarboxylase, mitochondrial-like [K01578; EC 4.1.1.9]
  117626458: malonyl-CoA decarboxylase, mitochondrial [K01578; EC 4.1.1.9]
  117626618: hydroxymethylglutaryl-CoA lyase, mitochondrial [K01640; EC 4.1.3.4]
  117635924: hydroxymethylglutaryl-CoA lyase, mitochondrial-like [K01640; EC 4.1.3.4]
  117614990: probable acyl-activating enzyme 16, chloroplastic [K01897; EC 6.2.1.3]
  117615498: long chain acyl-CoA synthetase 9, chloroplastic [K01897; EC 6.2.1.3]
  117622078: long chain acyl-CoA synthetase 8 [K01897; EC 6.2.1.3]
  117622081: long chain acyl-CoA synthetase 8-like [K01897; EC 6.2.1.3]
  117622864: long chain acyl-CoA synthetase 1 [K01897; EC 6.2.1.3]
  117627440: long chain acyl-CoA synthetase 4-like [K01897; EC 6.2.1.3]
  117627628: long chain acyl-CoA synthetase 4-like [K01897; EC 6.2.1.3]
  117632327: long chain acyl-CoA synthetase 6, peroxisomal-like isoform X1 [K01897; EC 6.2.1.3]
  117632388: long chain acyl-CoA synthetase 6, peroxisomal [K01897; EC 6.2.1.3]
  117636759: long chain acyl-CoA synthetase 2 [K01897; EC 6.2.1.3]
  117633587: nudix hydrolase 19, chloroplastic [K03426; EC 3.6.1.22]
  117627569: catalase isozyme 1-like isoform X1 [K03781; EC 1.11.1.6]
  117627570: catalase isozyme 1 [K03781; EC 1.11.1.6]
  117614166: superoxide dismutase [Fe] 3, chloroplastic isoform X1 [K04564; EC 1.15.1.1]
  117617880: superoxide dismutase [Fe], chloroplastic isoform X1 [K04564; EC 1.15.1.1]
  117617938: superoxide dismutase [Mn], mitochondrial [K04564; EC 1.15.1.1]
  117630656: superoxide dismutase [Mn], mitochondrial-like isoform X1 [K04564; EC 1.15.1.1]
  117630915: superoxide dismutase [Cu-Zn], chloroplastic [K04565; EC 1.15.1.1]
  117631450: superoxide dismutase [Cu-Zn] [K04565; EC 1.15.1.1]
  117634329: superoxide dismutase [Cu-Zn] 2 isoform X1 [K04565; EC 1.15.1.1]
  117622338: peroxisome biogenesis protein 2 [K06664; EC 2.3.2.27, 2.3.2.36]
  117636509: 3-ketoacyl-CoA thiolase 2, peroxisomal [K07513; EC 2.3.1.16]
  117638728: 3-ketoacyl-CoA thiolase 2, peroxisomal isoform X1 [K07513; EC 2.3.1.16]
  117622051: peroxisomal (S)-2-hydroxy-acid oxidase GLO4 isoform X1 [K11517; EC 1.1.3.15]
  117623947: (S)-2-hydroxy-acid oxidase GLO1 isoform X1 [K11517; EC 1.1.3.15]
  117625720: (S)-2-hydroxy-acid oxidase GLO1 isoform X1 [K11517; EC 1.1.3.15]
  117621238: 2-hydroxyacyl-CoA lyase [K12261; EC 4.1.2.63]
  117638025: delta(3,5)-Delta(2,4)-dienoyl-CoA isomerase, peroxisomal [K12663; EC 5.3.3.21]
  117624062: peroxisomal 2,4-dienoyl-CoA reductase-like [K13237; EC 1.3.1.124]
  117626717: peroxisomal 2,4-dienoyl-CoA reductase-like [K13237; EC 1.3.1.124]
  117617433: peroxin-16 [K13335]
  117628818: peroxin-3 [K13336]
  117627332: peroxin-19 [K13337]
  117637986: peroxin-6 [K13339; EC 3.6.4.-]
  117625168: peroxin-7 [K13341]
  117629823: peroxin-5 [K13342]
  117628400: peroxin-14 [K13343]
  117632453: peroxin-12 [K13345]
  117637258: peroxisome biogenesis factor 10 [K13346; EC 2.3.2.27]
  117616047: peroxisomal adenine nucleotide carrier 1-like [K13354]
  117617722: peroxisomal nicotinamide adenine dinucleotide carrier isoform X1 [K13354]
  117632190: peroxisomal adenine nucleotide carrier 1-like [K13354]
  117612728: fatty acyl-CoA reductase 3-like [K13356; EC 1.2.1.84]
  117613224: fatty acyl-CoA reductase 3-like [K13356; EC 1.2.1.84]
  117631434: fatty acyl-CoA reductase 3-like [K13356; EC 1.2.1.84]
  117631623: fatty acyl-CoA reductase 3-like [K13356; EC 1.2.1.84]
  117631663: fatty acyl-CoA reductase 3-like [K13356; EC 1.2.1.84]
  117632585: fatty acyl-CoA reductase 3-like [K13356; EC 1.2.1.84]
  117632702: fatty acyl-CoA reductase 3-like [K13356; EC 1.2.1.84]
  117635024: fatty acyl-CoA reductase 2 [K13356; EC 1.2.1.84]
  117617271: ABC transporter D family member 1 isoform X1 [K25819; EC 7.6.2.4]
